Organism: Flaviaesturariibacter aridisoli. Proteins placed by automatic annotation (unreviewed entries).

Sub-pathway: phosphatidylethanolamine from CDP-diacylglycerol
Step 2 of 2: phosphatidylserine decarboxylase (EC 4.1.1.65). Genes: psd (E0486_08990, A0A4R4E3N4)
  a 1,2-diacyl-sn-glycero-3-phospho-L-serine + H(+) = a 1,2-diacyl-sn-glycero-3-phosphoethanolamine + CO2 [RHEA:20828]

Pathway: phosphatidylethanolamine biosynthesis (phospholipid metabolism) in Flaviaesturariibacter aridisoli.
